Amino acid metabolism > biosynthesis > glutamate family > glutamate-derived amino acids > ornithine > N2-acetylornithine:glutamate acetyltransferase
Vaccinium macrocarpon, MapMan bin assignment (PLAZA 5.0)

Identifier: 4.1.1.1.1.5
Parent bin: Amino acid metabolism > biosynthesis > glutamate family > glutamate-derived amino acids > ornithine

Genes assigned to this bin (1):
- vmacro08669
